Lactobacillus acidophilus LA-G80-111
====================================

Carbohydrate-active enzymes of this genome, by CAZy family (locus or protein name [GenBank protein]).
Taxonomy ID: 1579
Lineage: cellular organisms; Bacteria; Bacillati; Bacillota; Bacilli; Lactobacillales; Lactobacillaceae; Lactobacillus
Glycoside Hydrolases (GH) in 39 proteins; GlycosylTransferases (GT) in 25 proteins; Carbohydrate Esterases (CE) in 1 proteins; Carbohydrate-Binding Modules (CBM) in 5 proteins

GH1 (8): HUE89_08335 [QKQ21371.1]; HUE89_04445 [QKQ20661.1]; HUE89_06700 [QKQ21069.1]; HUE89_04500 [QKQ20671.1]; HUE89_04480 [QKQ20667.1]; HUE89_03715 [QKQ20529.1]; HUE89_01075 [QKQ20070.1]; HUE89_07680 [QKQ21256.1]
GH2 (1): HUE89_07170 [QKQ21161.1]
GH4 (1): HUE89_08260 [QKQ21358.1]
GH8 (1): HUE89_00520 [QKQ19968.1]
GH13 (6): HUE89_03530 [QKQ20494.1]; HUE89_09105 [QKQ21512.1]; HUE89_07045 (GtfA) [QKQ21137.1]; HUE89_05095 (TreC) [QKQ20783.1]; HUE89_01270 [QKQ20106.1]; HUE89_02645 (GtfA) [QKQ20333.1]
GH25 (3): HUE89_03195 [QKQ20429.1]; HUE89_09325 [QKQ21552.1]; HUE89_05690 [QKQ20881.1]
GH31 (3): HUE89_08825 [QKQ21460.1]; HUE89_06695 (YicI) [QKQ21068.1]; HUE89_00695 [QKQ19999.1]
GH32 (2): HUE89_02635 [QKQ20331.1]; HUE89_01970 [QKQ20239.1]
GH36 (1): HUE89_07050 [QKQ21138.1]
GH42 (2): HUE89_07150 [QKQ21157.1]; HUE89_06690 [QKQ21067.1]
GH65 (1): HUE89_09095 [QKQ21510.1]
GH73 (2): HUE89_02750 [QKQ20350.1]; HUE89_00840 [QKQ20027.1]
GH78 (1): HUE89_07200 [QKQ21167.1]
GH140 (1): HUE89_07235 [QKQ21173.1]
GH170 (3): HUE89_09220 [QKQ21531.1]; HUE89_08320 [QKQ21368.1]; HUE89_06140 [QKQ20966.1]
GT2 (7): HUE89_00515 [QKQ19967.1]; HUE89_08450 [QKQ21391.1]; HUE89_06940 [QKQ21116.1]; HUE89_00825 [QKQ20024.1]; HUE89_06340 [QKQ21006.1]; HUE89_08465 [QKQ21394.1]; HUE89_00600 [QKQ19983.1]
GT4 (4): HUE89_08455 (fragment) [QKQ21392.1]; HUE89_02345 [QKQ20280.1]; HUE89_02705 [QKQ20342.1]; HUE89_02340 [QKQ20279.1]
GT5 (1): HUE89_03520 (GlgA) [QKQ20492.1]
GT8 (3): HUE89_00355 [QKQ19939.1]; HUE89_00350 [QKQ19938.1]; HUE89_00345 [QKQ19937.1]
GT26 (1): HUE89_02700 [QKQ20341.1]
GT28 (1): HUE89_04125 (MurG) [QKQ20601.1]
GT32 (1): HUE89_02735 [QKQ20348.1]
GT35 (1): HUE89_03525 [QKQ20493.1]
GT51 (2): HUE89_05785 [QKQ20899.1]; HUE89_07770 [QKQ21273.1]
GT111 (1): HUE89_08470 [QKQ21395.1]
GT119 (2): HUE89_04245 [QKQ20624.1]; HUE89_03995 [QKQ20575.1]
GT131 (1): HUE89_08445 [QKQ21390.1]
CE9 (1): HUE89_00700 (NagA) [QKQ20000.1]
CBM34+GH13 (1): HUE89_09100 [QKQ21511.1]
CBM41+CBM48+GH13 (1): HUE89_08355 (PulA) [QKQ21375.1]
CBM48+GH13 (1): HUE89_03505 (GlgB) [QKQ20489.1]
CBM50 (1): HUE89_04865 [QKQ20739.1]